# RNA processing > pre-mRNA splicing > intron-lariat-RNA degrading > intron-lariat-RNA degrading enzyme (DBR1)

Organism: Eucalyptus grandis
Source: MapMan bin assignment (PLAZA 5.0)

Genes assigned to this bin (1):
- LOC104438400 (lariat debranching enzyme)

Identifier: 16.2.8.1
Parent bin: RNA processing > pre-mRNA splicing > intron-lariat-RNA degrading
